Pathway: Basal transcription factors - Candidatus Nitrosopelagicus brevis
KEGG pathway nbv03022
Organism: Candidatus Nitrosopelagicus brevis (Prokaryotes > Archaea > Nitrososphaerota > Nitrosopelagicus)
The steps and any description are KEGG's general ones. This genome's genes are matched to them by orthology.
Class: Genetic Information Processing > Transcription

## Genes
T478_0383: transcription factor TFIIB repeat protein [K03124]
T478_0583: putative transcription initiation factor IIB [K03124]
T478_1484: putative transcription initiation factor IIB [K03124]
T478_0599: putative transcription initiation factor IIB [K03124]
tbp (T478_1209): TATA-box-binding protein [K03120]
tbp (T478_0996): TATA-box-binding protein [K03120]
T478_1326: putative transcription factor E [K03136]
